A KEGG organism pathway
Organism: Ignavibacterium album (Prokaryotes > Bacteria > Ignavibacteriota > Ignavibacterium)
The steps and any description are KEGG's general ones. This genome's genes are matched to them by orthology.

Reactions
- UDP-alpha-D-galactose <=> UDP-glucose. UDP-glucose <=> UDP-alpha-D-galactose (R00291, EC 5.1.3.2). Catalysed by UDP-glucose 4-epimerase: galE (IALB_2002).
- D-Tagatose 6-phosphate <=> D-Tagatose 1,6-bisphosphate. D-Tagatose 6-phosphate + ATP <=> D-Tagatose 1,6-bisphosphate + ADP (R03236, EC 2.7.1.11). Catalysed by ATP-dependent phosphofructokinase / diphosphate-dependent phosphofructokinase: pfk (IALB_1980), pfk (IALB_2036).
- Lactose => alpha-D-Glucose + D-Galactose. Lactose + H2O <=> alpha-D-Glucose + D-Galactose (R01678, EC 3.2.1.23). Catalysed by beta-galactosidase: IALB_0349, IALB_2586.
- alpha-D-Glucose <=> alpha-D-Glucose 6-phosphate. ATP + alpha-D-Glucose <=> ADP + alpha-D-Glucose 6-phosphate (R01786, EC 2.7.1.2). Catalysed by glucokinase: glk (IALB_1966); glucokinase: glk (IALB_1053), IALB_2349, IALB_2592.
- Galactan => D-Galactose. Galactan + H2O <=> D-Galactose + Galactan (R01105, EC 3.2.1.23). Catalysed by beta-galactosidase: IALB_0349, IALB_2586.

The pathway described above: Galactose metabolism - Ignavibacterium album
KEGG pathway ial00052
Class: Metabolism > Carbohydrate metabolism
